Pyridoxal 5'-phosphate salvage in Paludibacterium purpuratum

Class: Cofactor metabolism. Proteins placed by automatic annotation (unreviewed entries).

Sub-pathway: pyridoxal 5'-phosphate from pyridoxine 5'-phosphate
Step 1 of 1: pyridoxal 5'-phosphate synthase (EC 1.4.3.5). Genes: pdxH (DFP86_11619, A0A4R7B078)
  pyridoxine 5'-phosphate + O2 = pyridoxal 5'-phosphate + H2O2 [RHEA:15149]
  pyridoxamine 5'-phosphate + O2 + H2O = pyridoxal 5'-phosphate + H2O2 + NH4(+) [RHEA:15817]
